Pathway: alpha-Linolenic acid metabolism - Rouxiella badensis subsp. acadiensis
KEGG pathway rbad00592
Organism: Rouxiella badensis subsp. acadiensis (Prokaryotes > Bacteria > Enterobacteria > Rouxiella)
Projected from a reference pathway through KEGG orthologs, so not all of it need apply to this organism.
Class: Metabolism > Lipid metabolism

Reactions
3-Oxo-OPC8-CoA => OPC6-CoA. OPC6-CoA + Acetyl-CoA <=> CoA + 3-Oxo-OPC8-CoA (R07891, EC 2.3.1.16). Catalysed by acetyl-CoA acyltransferase: fadI (H2866_01775), fadA (H2866_09315).
3-Oxo-OPC6-CoA => OPC4-CoA. OPC4-CoA + Acetyl-CoA <=> CoA + 3-Oxo-OPC6-CoA (R07895, EC 2.3.1.16). Catalysed by acetyl-CoA acyltransferase: fadI, fadA.
3-Oxo-OPC4-CoA => (+)-7-Isojasmonic acid CoA. (+)-7-Isojasmonic acid CoA + Acetyl-CoA <=> CoA + 3-Oxo-OPC4-CoA (R07899, EC 2.3.1.16). Catalysed by acetyl-CoA acyltransferase: fadI, fadA.
Phosphatidylcholine => (9Z,12Z,15Z)-Octadecatrienoic acid. Phosphatidylcholine + H2O <=> 1-Acyl-sn-glycero-3-phosphocholine + (9Z,12Z,15Z)-Octadecatrienoic acid (R07859, EC 3.1.1.4). Catalysed by phospholipase A1/A2: pldA (H2866_09060).
Phosphatidylcholine => (9Z,12Z,15Z)-Octadecatrienoic acid. Phosphatidylcholine + H2O <=> 2-Acyl-sn-glycero-3-phosphocholine + (9Z,12Z,15Z)-Octadecatrienoic acid (R07860, EC 3.1.1.32). Catalysed by phospholipase A1/A2: pldA.
